Pyruvate metabolism - Petaurus breviceps papuanus (sugar glider)
KEGG pathway pbrv00620
Organism: Petaurus breviceps papuanus (sugar glider) (Eukaryotes > Animals > Mammals > other Metatheria)
The steps and any description are KEGG's general ones. This genome's genes are matched to them by orthology.
Class: Metabolism > Carbohydrate metabolism

Pyruvate oxidation, pyruvate => acetyl-CoA (module M00307, complete in this genome)
1. Pyruvate + Thiamin diphosphate => 2-(alpha-Hydroxyethyl)thiamine diphosphate. Pyruvate + Thiamin diphosphate <=> 2-(alpha-Hydroxyethyl)thiamine diphosphate + CO2 (R00014, EC 1.2.4.1). Catalysed by pyruvate dehydrogenase E1 component subunit alpha: PDHA1 (138142390), 138150874; pyruvate dehydrogenase E1 component subunit beta: PDHB (138158173).
2. 2-(alpha-Hydroxyethyl)thiamine diphosphate + Enzyme N6-(lipoyl)lysine <=> [Dihydrolipoyllysine-residue acetyltransferase] S-acetyldihydrolipoyllysine + Thiamin diphosphate (R03270, EC 1.2.4.1). Catalysed by pyruvate dehydrogenase E1 component subunit alpha: PDHA1, 138150874; pyruvate dehydrogenase E1 component subunit beta: PDHB.
3. [Dihydrolipoyllysine-residue acetyltransferase] S-acetyldihydrolipoyllysine <=> Acetyl-CoA + Enzyme N6-(dihydrolipoyl)lysine. Acetyl-CoA + Enzyme N6-(dihydrolipoyl)lysine <=> CoA + [Dihydrolipoyllysine-residue acetyltransferase] S-acetyldihydrolipoyllysine (R02569, EC 2.3.1.12). Catalysed by pyruvate dehydrogenase E2 component (dihydrolipoyllysine-residue acetyltransferase): DLAT (138155252).
* Alternative to steps 1-3: Pyruvate => Acetyl-CoA. Pyruvate + CoA + NAD+ <=> Acetyl-CoA + CO2 + NADH + H+ (R00209, EC 1.2.1.104). Catalysed by pyruvate dehydrogenase E1 component subunit alpha: PDHA1, 138150874; pyruvate dehydrogenase E1 component subunit beta: PDHB; dihydrolipoyl dehydrogenase: DLD (138176256); pyruvate dehydrogenase E2 component (dihydrolipoyllysine-residue acetyltransferase): DLAT.
4. Enzyme N6-(dihydrolipoyl)lysine <=> Enzyme N6-(lipoyl)lysine. Enzyme N6-(dihydrolipoyl)lysine + NAD+ <=> Enzyme N6-(lipoyl)lysine + NADH + H+ (R07618, EC 1.8.1.4). Catalysed by dihydrolipoyl dehydrogenase: DLD.

Further reactions
* (S)-Malate <=> Pyruvate + CO2. (S)-Malate + NADP+ <=> Pyruvate + CO2 + NADPH + H+ (R00216, EC 1.1.1.40). Catalysed by malate dehydrogenase (oxaloacetate-decarboxylating)(NADP+): ME1 (138143812), ME3 (138148341).
* Oxaloacetate <=> (S)-Malate. (S)-Malate + NAD+ <=> Oxaloacetate + NADH + H+ (R00342, EC 1.1.1.37). Catalysed by malate dehydrogenase: MDH1 (138146863); malate dehydrogenase: MDH2 (138162359).
* Phosphoenolpyruvate => Pyruvate. ATP + Pyruvate <=> ADP + Phosphoenolpyruvate (R00200, EC 2.7.1.40). Catalysed by pyruvate kinase: PKM (138145603); pyruvate kinase isozymes R/L: PKLR (138153729).
* Acetyl phosphate => Acetate. Acetyl phosphate + H2O <=> Acetate + Orthophosphate (R00317, EC 3.6.1.7). Catalysed by acylphosphatase: ACYP2 (138148836), ACYP1 (138164430).
* Acetyl-CoA => Acetate. Acetyl-CoA + H2O <=> CoA + Acetate (R00227, EC 3.1.2.1). Catalysed by acetyl-CoA hydrolase: ACOT12 (138158800).
* Acetate <=> Acetyl adenylate. ATP + Acetate <=> Diphosphate + Acetyl adenylate (R00316, EC 6.2.1.1). Catalysed by acetyl-CoA synthetase: ACSS1 (138151942), ACSS2 (138153428).
* Acetyl adenylate <=> Acetyl-CoA. Acetyl adenylate + CoA <=> AMP + Acetyl-CoA (R00236, EC 6.2.1.1). Catalysed by acetyl-CoA synthetase: ACSS1, ACSS2.
* Acetyl-CoA => Acetoacetyl-CoA. 2 Acetyl-CoA <=> CoA + Acetoacetyl-CoA (R00238, EC 2.3.1.9). Catalysed by acetyl-CoA C-acetyltransferase: ACAT2 (138147789), ACAT1 (138155319).
* (S)-Malate <=> Pyruvate. (S)-Malate + NAD+ <=> Pyruvate + CO2 + NADH + H+ (R00214, EC 1.1.1.38). Catalysed by malate dehydrogenase (oxaloacetate-decarboxylating): ME2 (138174002).
* Pyruvate => Oxaloacetate. ATP + Pyruvate + HCO3- <=> ADP + Orthophosphate + Oxaloacetate (R00344, EC 6.4.1.1). Catalysed by pyruvate carboxylase: PC (138144903).
* Acetyl-CoA => Malonyl-CoA. ATP + Acetyl-CoA + HCO3- <=> ADP + Orthophosphate + Malonyl-CoA (R00742, EC 6.4.1.2). Catalysed by acetyl-CoA carboxylase / biotin carboxylase 2: ACACB (138156520); acetyl-CoA carboxylase / biotin carboxylase 1: ACACA (138153756).
* (R)-Lactate => Pyruvate. (R)-Lactate + 2 Ferricytochrome c <=> Pyruvate + 2 Ferrocytochrome c + 2 H+ (R00197, EC 1.1.2.4). Catalysed by D-lactate dehydrogenase (cytochrome): LDHD (138160859).
* Phosphoenolpyruvate => Pyruvate. Nucleoside triphosphate + Pyruvate <=> NDP + Phosphoenolpyruvate (R02320, EC 2.7.1.40). Catalysed by pyruvate kinase: PKM; pyruvate kinase isozymes R/L: PKLR.
* Oxaloacetate <=> Phosphoenolpyruvate. GTP + Oxaloacetate <=> GDP + Phosphoenolpyruvate + CO2 (R00431, EC 4.1.1.32). Catalysed by phosphoenolpyruvate carboxykinase (GTP): PCK1 (138149449), PCK2 (138168914).
* Oxaloacetate <=> Phosphoenolpyruvate. ITP + Oxaloacetate <=> IDP + Phosphoenolpyruvate + CO2 (R00726, EC 4.1.1.32). Catalysed by phosphoenolpyruvate carboxykinase (GTP): PCK1, PCK2.
* (S)-Malate <=> Fumarate. (S)-Malate <=> Fumarate + H2O (R01082, EC 4.2.1.2). Catalysed by fumarate hydratase, class II: FH (138143248).
* (S)-Lactate <=> Pyruvate. (S)-Lactate + NAD+ <=> Pyruvate + NADH + H+ (R00703, EC 1.1.1.27). Catalysed by L-lactate dehydrogenase: LDHA (138149824), 138170532, 138175774.
* Acetaldehyde <=> Acetate. Acetaldehyde + NAD+ + H2O <=> Acetate + NADH + H+ (R00710, EC 1.2.1.3). Catalysed by aldehyde dehydrogenase (NAD+): ALDH2 (138156549), ALDH1B1 (138159168), ALDH3A2 (138162443), ALDH16A1 (138173336); aldehyde dehydrogenase family 9 member A1: ALDH9A1 (138166217); aldehyde dehydrogenase family 7 member A1: ALDH7A1 (138161340).
* Ethanol <=> Acetaldehyde. Ethanol + NAD+ <=> Acetaldehyde + NADH + H+ (R00754, EC 1.1.1.1). Catalysed by S-(hydroxymethyl)glutathione dehydrogenase / alcohol dehydrogenase: 138165868.
* (R)-S-Lactoylglutathione => (R)-Lactate. (R)-S-Lactoylglutathione + H2O <=> Glutathione + (R)-Lactate (R01736, EC 3.1.2.6). Catalysed by hydroxyacylglutathione hydrolase: HAGH (138141745).
* (R)-Lactaldehyde <=> Methylglyoxal. (R)-Lactaldehyde + NAD+ <=> Methylglyoxal + NADH + H+ (R02527, EC 1.1.1.79). Catalysed by glyoxylate/hydroxypyruvate reductase: GRHPR (138158920).
* (R)-S-Lactoylglutathione <=> Methylglyoxal. (R)-S-Lactoylglutathione <=> Glutathione + Methylglyoxal (R02530, EC 4.4.1.5). Catalysed by lactoylglutathione lyase: GLO1 (138150162).

Modules complete in this genome
* Pyruvate oxidation, pyruvate => acetyl-CoA (M00307)
